Pathway: Nonribosomal peptide structures - Brevibacillus brevis
KEGG pathway bbe01054
Organism: Brevibacillus brevis (Prokaryotes > Bacteria > Bacilli > Brevibacillus)
Projected from a reference pathway through KEGG orthologs, so not all of it need apply to this organism.
Class: Metabolism > Metabolism of terpenoids and polyketides

[Genes]
  tycA (BBR47_27870): tyrocidine synthetase I [K16122]
  tycB (BBR47_27880): tyrocidine synthetase II [K16123]
  tycC (BBR47_27890): tyrocidine synthetase III [K16124]
